Oxidoreductases: acting on CH or CH2 groups (EC 1.17) in the metabolic network bigg_iSDY_1059 of Shigella dysenteriae serotype 1 (strain Sd197)

- Dihydrodipicolinate reductase (NADPH) (DHDPRy): NADPH + H(+) + (S)-2,3-dihydrodipicolinate => NADP(+) + (S)-2,3,4,5-tetrahydrodipicolinate [cytoplasm]. Genes: SDY_0053. EC 1.17.1.8
- Ribonucleoside-diphosphate reductase (ADP) (RNDR1): ADP + Thioredoxin => [thioredoxin]-disulfide + dADP + H2O [cytoplasm]. Genes: (SDY_3968 and SDY_2429 and SDY_2428) or (SDY_2825 and SDY_2429 and SDY_2428). EC 1.17.4.1
- Ribonucleoside-diphosphate reductase (GDP) (RNDR2): GDP + Thioredoxin => [thioredoxin]-disulfide + dGDP + H2O [cytoplasm]. Genes: (SDY_3968 and SDY_2429 and SDY_2428) or (SDY_2825 and SDY_2429 and SDY_2428). EC 1.17.4.1
- Ribonucleoside-diphosphate reductase (CDP) (RNDR3): CDP + Thioredoxin => [thioredoxin]-disulfide + dCDP + H2O [cytoplasm]. Genes: (SDY_3968 and SDY_2429 and SDY_2428) or (SDY_2825 and SDY_2429 and SDY_2428). EC 1.17.4.1
- Ribonucleoside-diphosphate reductase (UDP) (RNDR4): UDP + Thioredoxin => [thioredoxin]-disulfide + dUDP + H2O [cytoplasm]. Genes: (SDY_3968 and SDY_2429 and SDY_2428) or (SDY_2825 and SDY_2429 and SDY_2428). EC 1.17.4.1
- 1-hydroxy-2-methyl-2-(E)-butenyl 4-diphosphate reductase (ipdp) (IPDPS): NADH + 1-hydroxy-2-methyl-2-(E)-butenyl 4-diphosphate => NAD(+) + isopentenyl diphosphate + H2O [cytoplasm]. Genes: SDY_0051. EC 1.17.1.2
- 1-hydroxy-2-methyl-2-(E)-butenyl 4-diphosphate reductase (dmpp) (DMPPS): NADH + 1-hydroxy-2-methyl-2-(E)-butenyl 4-diphosphate => dimethylallyl diphosphate + NAD(+) + H2O [cytoplasm]. Genes: SDY_0051. EC 1.17.1.2
